FAD biosynthesis in Alkalicoccobacillus porphyridii

Class: Cofactor biosynthesis. Proteins placed by automatic annotation (unreviewed entries).

Sub-pathway: FAD from FMN
Step 1 of 1: FAD synthase (EC 2.7.7.2); riboflavin kinase (EC 2.7.1.26). Genes: ribF (FN960_11650, A0A553ZYD1)
  FMN + ATP + H(+) = FAD + diphosphate [RHEA:17237]
  riboflavin + ATP = FMN + ADP + H(+) [RHEA:14357]
